dicranin biosynthesis

Organism: Coccomyxa subellipsoidea C-169
Source: CsubellipsoideaCyc 1.0 (computationally predicted pathway/genome database)

Reaction steps:
1. a [glycerolipid]-linoleate + oxygen + 2 ferrocytochrome b5 + 2 H+ => a [glycerolipid]-γ-linolenate + 2 ferricytochrome b5 + 2 H2O (EC 1.14.19.47; RXN-11680)
   enzyme: linoleoyl-lipid 6-desaturase, encoded by 41238; evidence: computational
2. a [glycerolipid]-γ-linolenate + oxygen + 2 ferrocytochrome b5 + 2 H+ => a [glycerolipid]-((9Z,12Z)-octadecadien-6-ynoate + 2 H2O + 2 ferricytochrome b5 (EC 1.14.19.38; RXN-11681)
   enzyme: γ-linolenoyl-lipid 6-acetylenase, encoded by 41238; evidence: computational
3. a [glycerolipid]-α-linolenate + oxygen + 2 ferrocytochrome b5 + 2 H+ => a [glycerolipid]-stearidonate + 2 ferricytochrome b5 + 2 H2O (EC 1.14.19.47; RXN-8347)
   enzyme: α-linolenate Δ6-desaturase, encoded by 41238; evidence: computational
4. a [glycerolipid]-stearidonate + 2 ferrocytochrome b5 + oxygen + 2 H+ => a [glycerolipid]-dicranin + 2 ferricytochrome b5 + 2 H2O (EC 1.14.19.38; RXN-11682)
   enzyme: stearidonoyl-lipid 6-acetylenase, encoded by 41238; evidence: computational

Genes (1): 41238

Identifier: PWY-6603
Synonyms: 9,12,15-octadecatrien-6-ynoic acid biosynthesis
Pathway class: Fatty Acid Containing acetylenic bond Biosynthesis; Metabolic Clusters; Polyunsaturated Fatty Acid Biosynthesis
Evidence: computational

Summary:
Supporting evidence for this pathway in Coccomyxa subellipsoidea C-169: Enzyme(s) that catalyzes one or more of the key reactions in this pathway were predicted in Coccomyxa subellipsoidea C-169. 

Summary from MetaCyc:

Cis-9,12-octadecadien-6-ynoic acid and cis-9,12,15-octadecatrien-6-ynoic acid (dicranin) are unusual fatty acids containing a Δ6-triple bond. They are found in many moss species including Ceratodon purpureus and Dicranum scoparium. Cis-9,12,15-octadecatrien-6-ynoic acid is the main acetylenic fatty acid in Ceratodon purpureus. It has strong antimicrobial activities [PMID 8377015] and has inhibitory effects on platelet aggregation [PMID 1636161].

Cis-9,12-octadecadien-6-ynoic acid and cis-9,12,15-octadecatrien-6-ynoic acid are formed by the introduction of an acetylenic (triple) bond at the pre-existing Δ6-cis double bond of a C18-fatty acid. Two Δ6-desaturases were cloned from Ceratodon purpureus [PMID 10848999]. One of them was found to be a bifunctional enzyme that has both EC 1.14.19.47, and fatty acid Δ6-acetylenase activities. Expression of the moss enzyme in transgenic yeast cells resulted in the production of (9Z,12Z)-octadecadien-6-ynoate and dicranin [PMID 10848999].
